# Pectobacterium brasiliense 21PCA_AGRO2

Carbohydrate-active enzymes of this genome, by CAZy family (locus or protein name [GenBank protein]).
Taxonomy ID: 180957
Lineage: cellular organisms; Bacteria; Pseudomonadati; Pseudomonadota; Gammaproteobacteria; Enterobacterales; Pectobacteriaceae; Pectobacterium
Glycoside Hydrolases (GH) in 49 proteins; GlycosylTransferases (GT) in 31 proteins; Polysaccharide Lyases (PL) in 16 proteins; Carbohydrate Esterases (CE) in 7 proteins; Carbohydrate-Binding Modules (CBM) in 12 proteins

GH1 (11): OWC53_04380 [WGL28826.1]; OWC53_07035 [WGL29309.1]; OWC53_00170 [WGL28062.1]; OWC53_00060 [WGL28040.1]; OWC53_07670 [WGL29425.1]; OWC53_09265 (AscB) [WGL29709.1]; OWC53_18235 [WGL27250.1]; OWC53_11225 [WGL30077.1]; OWC53_09565 (AscB) [WGL29762.1]; OWC53_07140 [WGL29330.1]; OWC53_03210 (AscB) [WGL28616.1]
GH2 (1): OWC53_07285 [WGL29356.1]
GH3 (2): OWC53_14080 (BglX) [WGL26503.1]; OWC53_09035 (NagZ) [WGL29667.1]
GH4 (1): OWC53_16110 [WGL26879.1]
GH5+CBM3 (1): OWC53_10315 [WGL29900.1]
GH8 (1): OWC53_00400 (BcsZ) [WGL28104.1]
GH13 (1): OWC53_14935 (TreC) [WGL30231.1]
GH23 (4): OWC53_04950 (MltC) [WGL28937.1]; OWC53_16285 (MltF) [WGL26914.1]; OWC53_14020 [WGL26491.1]; OWC53_19240 (SltY) [WGL27438.1]
GH23+CBM50+CBM50 (1): OWC53_16760 (MltD) [WGL26994.1]
GH28 (4): OWC53_15470 [WGL26762.1]; OWC53_17765 [WGL27163.1]; OWC53_05915 [WGL29108.1]; OWC53_05450 [WGL29024.1]
GH31 (1): OWC53_10255 [WGL29888.1]
GH32 (1): OWC53_01965 [WGL28389.1]
GH33 (1): OWC53_18580 [WGL27317.1]
GH36 (1): OWC53_03860 [WGL28731.1]
GH38 (1): OWC53_18530 [WGL27307.1]
GH42 (1): OWC53_15820 [WGL26825.1]
GH43 (1): OWC53_18715 [WGL27339.1]
GH43+CBM91 (1): OWC53_18985 [WGL27391.1]
GH53 (1): OWC53_15815 [WGL30237.1]
GH53+CBM13 (1): OWC53_04365 [WGL28824.1]
GH73 (1): OWC53_08530 (FlgJ) [WGL29575.1]
GH77 (1): OWC53_20565 (MalQ) [WGL27679.1]
GH102 (1): OWC53_05105 (MltA) [WGL28960.1]
GH103 (2): OWC53_14600 [WGL26599.1]; OWC53_05395 (MltB) [WGL29013.1]
GH105 (2): OWC53_17790 [WGL27167.1]; OWC53_18465 [WGL27295.1]
GH186 (1): OWC53_08850 [WGL30166.1]
GHnc (2): OWC53_09810 [WGL29807.1]; OWC53_08975 (MltG) [WGL29656.1]
GT2 (5): OWC53_08855 (MdoH) [WGL29633.1]; OWC53_15635 (ArnC) [WGL26790.1]; OWC53_06945 (fragment) [WGL29293.1]; OWC53_06935 [WGL29291.1]; OWC53_00410 (BcsA) [WGL28106.1]
GT4 (3): OWC53_21425 [WGL27836.1]; OWC53_06950 [WGL29294.1]; OWC53_21505 [WGL27847.1]
GT5 (1): OWC53_20630 (GlgA) [WGL27692.1]
GT8 (1): OWC53_21435 [WGL27838.1]
GT9 (3): OWC53_21410 (RfaC) [WGL27833.1]; OWC53_21420 (RfaQ) [WGL27835.1]; OWC53_21405 (RfaF) [WGL27832.1]
GT19 (1): OWC53_05270 (LpxB) [WGL28990.1]
GT26 (1): OWC53_20940 (WecG) [WGL27750.1]
GT28 (1): OWC53_18825 (MurG) [WGL27360.1]
GT30 (1): OWC53_21495 (WaaA) [WGL27846.1]
GT32 (1): OWC53_21490 [WGL27845.1]
GT35 (2): OWC53_20570 (MalP) [WGL27680.1]; OWC53_20625 (GlgP) [WGL27691.1]
GT51 (3): OWC53_20305 (MrcA) [WGL27628.1]; OWC53_01680 (MtgA) [WGL28335.1]; OWC53_16605 (MrcB) [WGL26967.1]
GT56 (1): OWC53_20950 [WGL27752.1]
GT73 (1): OWC53_21440 [WGL27839.1]
GT81 (1): OWC53_11565 [WGL26037.1]
GT83 (1): OWC53_15620 (ArnT) [WGL26787.1]
GT119 (2): OWC53_06270 (MrdB) [WGL29173.1]; OWC53_18830 (FtsW) [WGL27361.1]
GT120 (1): OWC53_20945 (WzyE) [WGL27751.1]
GT121 (1): OWC53_21415 [WGL27834.1]
PL1 (6): OWC53_20160 [WGL27603.1]; OWC53_07330 [WGL29364.1]; OWC53_15475 [WGL26763.1]; OWC53_20155 [WGL27602.1]; OWC53_20165 [WGL27604.1]; OWC53_20150 [WGL27601.1]
PL2 (2): OWC53_11050 [WGL30045.1]; OWC53_12320 [WGL26179.1]
PL3 (2): OWC53_05445 [WGL29023.1]; OWC53_11020 [WGL30039.1]
PL4 (1): OWC53_04115 [WGL28778.1]
PL9 (2): OWC53_22365 [WGL27999.1]; OWC53_13120 [WGL26326.1]
PL22 (1): OWC53_12450 [WGL26203.1]
PL26 (1): OWC53_00790 [WGL28175.1]
PL38 (1): OWC53_01685 [WGL28336.1]
CE4 (1): OWC53_03990 (PuuE) [WGL28754.1]
CE8 (2): OWC53_16245 [WGL26906.1]; OWC53_21750 [WGL27891.1]
CE9 (1): OWC53_06410 (NagA) [WGL30143.1]
CE11 (1): OWC53_18795 (LpxC) [WGL30271.1]
CE12 (1): OWC53_16240 [WGL26905.1]
CE12+CBM109 (1): OWC53_11250 [WGL30080.1]
CBM32 (1): OWC53_03730 [WGL28709.1]
CBM48+GH13 (2): OWC53_20645 (GlgB) [WGL27695.1]; OWC53_20640 (GlgX) [WGL27694.1]
CBM50 (2): OWC53_17630 (NlpD) [WGL27138.1]; OWC53_12785 (MepM) [WGL26264.1]
CBM50+CBM50 (1): OWC53_19420 (AmiB) [WGL27471.1]
CBM63 (1): OWC53_11445 [WGL26013.1]